Protein homeostasis > ubiquitin-proteasome system > 26S proteasome > 19S regulatory particle > ATPase components
Brassica napus, MapMan bin assignment (PLAZA 5.0)

Identifier: 19.2.5.2.1
Parent bin: Protein homeostasis > ubiquitin-proteasome system > 26S proteasome > 19S regulatory particle
Child terms with annotated genes: Protein homeostasis > ubiquitin-proteasome system > 26S proteasome > 19S regulatory particle > ATPase components > regulatory component RPT1 (8); Protein homeostasis > ubiquitin-proteasome system > 26S proteasome > 19S regulatory particle > ATPase components > regulatory component RPT2 (5); Protein homeostasis > ubiquitin-proteasome system > 26S proteasome > 19S regulatory particle > ATPase components > regulatory component RPT3 (6); Protein homeostasis > ubiquitin-proteasome system > 26S proteasome > 19S regulatory particle > ATPase components > regulatory component RPT4 (6); Protein homeostasis > ubiquitin-proteasome system > 26S proteasome > 19S regulatory particle > ATPase components > regulatory component RPT5 (4); Protein homeostasis > ubiquitin-proteasome system > 26S proteasome > 19S regulatory particle > ATPase components > regulatory component RPT6 (6)

Protein homeostasis > ubiquitin-proteasome system > 26S proteasome > 19S regulatory particle > ATPase components > regulatory component RPT1 (8):
- A05p06710
- A06p00800
- A08p01410
- C03p91760
- C04p07870
- C06p09530
- C06p15260
- C06p15270

Protein homeostasis > ubiquitin-proteasome system > 26S proteasome > 19S regulatory particle > ATPase components > regulatory component RPT2 (5):
- A01p08950
- A08p19790
- C01p10490
- C07p56640
- C08p11250

Protein homeostasis > ubiquitin-proteasome system > 26S proteasome > 19S regulatory particle > ATPase components > regulatory component RPT3 (6):
A02p07840, A03p12320, A10p15940, C02p13480, C03p14470, C09p50190

Protein homeostasis > ubiquitin-proteasome system > 26S proteasome > 19S regulatory particle > ATPase components > regulatory component RPT4 (6):
A02p27630 A02p19940 A06p48110 C02p43690 C02p32600 C04p25120

Protein homeostasis > ubiquitin-proteasome system > 26S proteasome > 19S regulatory particle > ATPase components > regulatory component RPT5 (4):
A03p34180 BNapus_Darmor_BZH_scaffold_114p00010 C03p41570 C05p61680

Protein homeostasis > ubiquitin-proteasome system > 26S proteasome > 19S regulatory particle > ATPase components > regulatory component RPT6 (6):
- A10p19750
- A02p05960
- BNapus_Darmor_BZH_scaffold_38p01880
- C03p11330
- C09p56070
- A03p09750
